Novobiocin biosynthesis - Desulfovibrio aminophilus
KEGG pathway dami00401
Organism: Desulfovibrio aminophilus (Prokaryotes > Bacteria > Thermodesulfobacteriota > Desulfovibrio)
Derived from the reference map by orthology, which does not show that the pathway is active here.
Only part of this genome's gene assignments is listed here.
Class: Metabolism > Biosynthesis of other secondary metabolites

## Reactions
* L-Tyrosine <=> 3-(4-Hydroxyphenyl)pyruvate. L-Tyrosine + 2-Oxoglutarate <=> 3-(4-Hydroxyphenyl)pyruvate + L-Glutamate (R00734, EC 2.6.1.9). Catalysed by histidinol-phosphate aminotransferase: hisC (ACEB74_08715).
